Metabolic network seed_Seed272560_3 of Burkholderia pseudomallei (strain K96243): one group of reactions.

- superoxide:superoxide oxidoreductase (rxn00206): 2 superoxide + 2 H(+) => H2O2 + O2 [cytoplasm]. Genes: peg.3208

Group: Oxidoreductases: acting on superoxide as acceptor (EC 1.15)
